L-tryptophan degradation via kynurenine pathway in Mizuhopecten yessoensis

Class: Amino-acid degradation. Proteins placed by automatic annotation (unreviewed entries).

Sub-pathway: L-kynurenine from L-tryptophan
Step 1 of 2: tryptophan 2,3-dioxygenase (EC 1.13.11.11). Genes: KP79_PYT12391 (A0A210PL53)
  L-tryptophan + O2 = N-formyl-L-kynurenine [RHEA:24536]
